L-arginine biosynthesis in Vreelandella subterranea

Class: Amino-acid biosynthesis. Proteins placed by automatic annotation (unreviewed entries).

Sub-pathway: N(2)-acetyl-L-ornithine from L-glutamate
Step 1 of 4: amino-acid N-acetyltransferase (EC 2.3.1.1). Genes: argA (SAMN04487958_11390, A0A1H9WAZ3)
  L-glutamate + acetyl-CoA = N-acetyl-L-glutamate + CoA + H(+) [RHEA:24292]
Step 1 of 4: amino-acid N-acetyltransferase (EC 2.3.1.1); glutamate N-acetyltransferase (EC 2.3.1.35). Genes: argJ (SAMN04487958_10297, A0A1H9QU59)
  L-glutamate + acetyl-CoA = N-acetyl-L-glutamate + CoA + H(+) [RHEA:24292]
  N(2)-acetyl-L-ornithine + L-glutamate = N-acetyl-L-glutamate + L-ornithine [RHEA:15349]
Step 2 of 4: acetylglutamate kinase (EC 2.7.2.8). Genes: argB (SAMN04487958_106150, A0A1H9U8S3)
  N-acetyl-L-glutamate + ATP = N-acetyl-L-glutamyl 5-phosphate + ADP [RHEA:14629]
Step 3 of 4: N-acetyl-gamma-glutamyl-phosphate reductase (EC 1.2.1.38). Genes: argC (SAMN04487958_101510, A0A1H9Q1T7)
  N-acetyl-L-glutamate 5-semialdehyde + phosphate + NADP(+) = N-acetyl-L-glutamyl 5-phosphate + NADPH + H(+) [RHEA:21588]
Step 4 of 4: acetylornithine transaminase (EC 2.6.1.11). Genes: argD (SAMN04487958_10453, A0A1H9SWV0)
  N(2)-acetyl-L-ornithine + 2-oxoglutarate = N-acetyl-L-glutamate 5-semialdehyde + L-glutamate [RHEA:18049]

Sub-pathway: carbamoyl phosphate from bicarbonate
Step 1 of 1: carbamoyl-phosphate synthase (glutamine-hydrolyzing) (EC 6.3.5.5). Genes: carA (SAMN04487958_10543, A0A1H9TIH5)
  hydrogencarbonate + L-glutamine + 2 ATP + H2O = carbamoyl phosphate + L-glutamate + 2 ADP + phosphate + 2 H(+) [RHEA:18633]
  L-glutamine + H2O = L-glutamate + NH4(+) [RHEA:15889]
Step 1 of 1: carbamoyl-phosphate synthase (glutamine-hydrolyzing) (EC 6.3.5.5); carbamoyl-phosphate synthase (ammonia) (EC 6.3.4.16). Genes: carB (SAMN04487958_10542, A0A1H9TIF5)
  hydrogencarbonate + L-glutamine + 2 ATP + H2O = carbamoyl phosphate + L-glutamate + 2 ADP + phosphate + 2 H(+) [RHEA:18633]
  hydrogencarbonate + NH4(+) + 2 ATP = carbamoyl phosphate + 2 ADP + phosphate + 2 H(+) [RHEA:18029]

Sub-pathway: L-arginine from L-ornithine and carbamoyl phosphate
Step 2 of 3: argininosuccinate synthase (EC 6.3.4.5). Genes: argG (SAMN04487958_11259, A0A1H9W483)
  L-citrulline + L-aspartate + ATP = 2-(N(omega)-L-arginino)succinate + AMP + diphosphate + H(+) [RHEA:10932]
Step 3 of 3: argininosuccinate lyase (EC 4.3.2.1). Genes: argH (SAMN04487958_101422, A0A1H9PUV5)
  2-(N(omega)-L-arginino)succinate = fumarate + L-arginine [RHEA:24020]
